# Fbln1
Organism: Rattus norvegicus

Receptors in cell-cell communication lists:
Itgb1 (Integrin beta-1): listed by ConnectomeDB2025; inferred from the human pair; PMID 2527614